Pathway: Phenylalanine, tyrosine and tryptophan biosynthesis - Streptomyces rimosus
KEGG pathway srim00400
Organism: Streptomyces rimosus (Prokaryotes > Bacteria > Actinomycetota > Streptomyces)
Genes are placed on KEGG's reference pathway by orthology. The organism may not use every step.
Class: Metabolism > Amino acid metabolism

## Tryptophan biosynthesis, chorismate => tryptophan (module M00023, complete in this genome)
(1) Chorismate => Anthranilate. Chorismate + Ammonia <=> Anthranilate + Pyruvate + H2O (R00985, EC 4.1.3.27). Catalysed by anthranilate synthase component I: CP984_09650, CP984_30730; anthranilate synthase component II: CP984_09645. Alternatively: Chorismate + L-Glutamine <=> Anthranilate + Pyruvate + L-Glutamate (R00986, EC 4.1.3.27). Catalysed by anthranilate synthase component I: CP984_09650, CP984_30730; anthranilate synthase component II: CP984_09645.
(2) Anthranilate <=> N-(5-Phospho-D-ribosyl)anthranilate. N-(5-Phospho-D-ribosyl)anthranilate + Diphosphate <=> Anthranilate + 5-Phospho-alpha-D-ribose 1-diphosphate (R01073, EC 2.4.2.18). Catalysed by anthranilate phosphoribosyltransferase: trpD (CP984_09635), trpD (CP984_30160).
(3) N-(5-Phospho-D-ribosyl)anthranilate <=> 1-(2-Carboxyphenylamino)-1-deoxy-D-ribulose 5-phosphate (R03509, EC 5.3.1.24). Catalysed by phosphoribosyl isomerase A: priA (CP984_30655).
(4) 1-(2-Carboxyphenylamino)-1-deoxy-D-ribulose 5-phosphate <=> Indoleglycerol phosphate. 1-(2-Carboxyphenylamino)-1-deoxy-D-ribulose 5-phosphate <=> Indoleglycerol phosphate + CO2 + H2O (R03508, EC 4.1.1.48). Catalysed by indole-3-glycerol phosphate synthase: trpC (CP984_09630), trpC (CP984_30750).
(5) Indoleglycerol phosphate <=> L-Tryptophan. L-Serine + Indoleglycerol phosphate <=> L-Tryptophan + D-Glyceraldehyde 3-phosphate + H2O (R02722, EC 4.2.1.20). Catalysed by tryptophan synthase alpha chain: CP984_30765; tryptophan synthase beta chain: trpB (CP984_30760).

## Shikimate pathway, phosphoenolpyruvate + erythrose-4P => chorismate (module M00022, partly present)
(1) Phosphoenolpyruvate + D-Erythrose 4-phosphate => 2-Dehydro-3-deoxy-D-arabino-heptonate 7-phosphate. Phosphoenolpyruvate + D-Erythrose 4-phosphate + H2O <=> 2-Dehydro-3-deoxy-D-arabino-heptonate 7-phosphate + Orthophosphate (R01826, EC 2.5.1.54). Catalysed by 3-deoxy-7-phosphoheptulonate synthase: CP984_09655, CP984_30305; 3-deoxy-7-phosphoheptulonate synthase: aroF (CP984_06575).
(2) 2-Dehydro-3-deoxy-D-arabino-heptonate 7-phosphate => 3-Dehydroquinate. 2-Dehydro-3-deoxy-D-arabino-heptonate 7-phosphate <=> 3-Dehydroquinate + Orthophosphate (R03083, EC 4.2.3.4). Catalysed by 3-dehydroquinate synthase: CP984_34200, aroB (CP984_40805).
(3) 3-Dehydroquinate <=> 3-Dehydroshikimate. 3-Dehydroquinate <=> 3-Dehydroshikimate + H2O (R03084, EC 4.2.1.10). Catalysed by 3-dehydroquinate dehydratase II: aroQ (CP984_34205).
(4) 3-Dehydroshikimate <=> Shikimate. Reaction R02413. No gene is listed for this step.
(5) Shikimate => Shikimate 3-phosphate. ATP + Shikimate <=> ADP + Shikimate 3-phosphate (R02412, EC 2.7.1.71). Catalysed by shikimate kinase: CP984_34195.
(6) Shikimate 3-phosphate <=> 5-O-(1-Carboxyvinyl)-3-phosphoshikimate. Phosphoenolpyruvate + Shikimate 3-phosphate <=> Orthophosphate + 5-O-(1-Carboxyvinyl)-3-phosphoshikimate (R03460, EC 2.5.1.19). Catalysed by 3-phosphoshikimate 1-carboxyvinyltransferase: aroA (CP984_13335), CP984_36725.
(7) 5-O-(1-Carboxyvinyl)-3-phosphoshikimate => Chorismate. 5-O-(1-Carboxyvinyl)-3-phosphoshikimate <=> Chorismate + Orthophosphate (R01714, EC 4.2.3.5). Catalysed by chorismate synthase: aroC (CP984_34190).

## Phenylalanine biosynthesis, chorismate => phenylpyruvate => phenylalanine (module M00024, partly present)
(1) Chorismate <=> Prephenate (R01715, EC 5.4.99.5). Catalysed by chorismate mutase: CP984_06615; chorismate mutase: CP984_15600, CP984_35305, CP984_36795; chorismate mutase: aroH (CP984_32245).
(2) Prephenate => Phenylpyruvate. Prephenate <=> Phenylpyruvate + H2O + CO2 (R01373, EC 4.2.1.51, 4.2.1.91). Catalysed by cyclohexadienyl dehydratase: CP984_07645; prephenate dehydratase: pheA (CP984_19085).
(3) Phenylpyruvate <=> L-Phenylalanine. L-Phenylalanine + 2-Oxoglutarate <=> Phenylpyruvate + L-Glutamate (R00694, EC 2.6.1.1, 2.6.1.9). Catalysed by aspartate aminotransferase: CP984_22120; histidinol-phosphate aminotransferase: hisC (CP984_19295), CP984_30640, CP984_31665.

## Tyrosine biosynthesis, chorismate => HPP => tyrosine (module M00025, partly present)
(1) Chorismate <=> Prephenate. Reaction R01715 (CP984_06615, CP984_15600, CP984_35305, CP984_36795, aroH), as in step 1 of module M00024.
(2) Prephenate <=> 3-(4-Hydroxyphenyl)pyruvate. Prephenate + NAD+ <=> 3-(4-Hydroxyphenyl)pyruvate + CO2 + NADH + H+ (R01728, EC 1.3.1.12). Catalysed by prephenate dehydrogenase: CP984_06490, CP984_32250.
(3) 3-(4-Hydroxyphenyl)pyruvate <=> L-Tyrosine. L-Tyrosine + 2-Oxoglutarate <=> 3-(4-Hydroxyphenyl)pyruvate + L-Glutamate (R00734, EC 2.6.1.1, 2.6.1.9). Catalysed by aspartate aminotransferase: CP984_22120; histidinol-phosphate aminotransferase: hisC, CP984_30640, CP984_31665.

## Further reactions
- L-Arogenate => L-Phenylalanine. L-Arogenate <=> L-Phenylalanine + H2O + CO2 (R00691, EC 4.2.1.51, 4.2.1.91). Catalysed by cyclohexadienyl dehydratase: CP984_07645; prephenate dehydratase: pheA.
- Indoleglycerol phosphate <=> Indole. Indoleglycerol phosphate <=> Indole + D-Glyceraldehyde 3-phosphate (R02340, EC 4.2.1.20). Catalysed by tryptophan synthase alpha chain: CP984_30765; tryptophan synthase beta chain: trpB.
- Indole => L-Tryptophan. L-Serine + Indole <=> L-Tryptophan + H2O (R00674, EC 4.2.1.20). Catalysed by tryptophan synthase alpha chain: CP984_30765; tryptophan synthase beta chain: trpB.

## Compounds on the reference map, across all species
Phosphoenolpyruvate; L-Tryptophan; L-Phenylalanine; L-Tyrosine; Anthranilate; 5-Phospho-alpha-D-ribose 1-diphosphate; Phenylpyruvate; 3,4-Dihydroxybenzoate; Chorismate; Prephenate; D-Erythrose 4-phosphate; Quinate; D-Fructose 1,6-bisphosphate; L-Aspartate 4-semialdehyde; Indole; Shikimate; 3-Hydroxybenzoate; L-Arogenate; 3-Dehydroquinate; D-Fructose 1-phosphate; 3-(4-Hydroxyphenyl)pyruvate; 5-O-(1-Carboxyvinyl)-3-phosphoshikimate; 1-(2-Carboxyphenylamino)-1-deoxy-D-ribulose 5-phosphate; 3-Dehydroshikimate; Shikimate 3-phosphate; Indoleglycerol phosphate; N-(5-Phospho-D-ribosyl)anthranilate; 2-Dehydro-3-deoxy-D-arabino-heptonate 7-phosphate; 6-Deoxy-5-ketofructose 1-phosphate; 2-Amino-3,7-dideoxy-D-threo-hept-6-ulosonic acid; L-Homophenylalanine; 2-Oxo-4-phenylbutyric acid; 2-Benzylmalic acid; 3-Benzylmalic acid; (4R,5R)-4,5-Dihydroxycyclohexa-1(6),2-diene-1-carboxylate

## Modules complete in this genome
- Tryptophan biosynthesis, chorismate => tryptophan (M00023)

## Related pathways
- Glycolysis / Gluconeogenesis; Pentose phosphate pathway; Ubiquinone and other terpenoid-quinone biosynthesis; Tyrosine metabolism; Phenylalanine metabolism; Benzoate degradation; Tryptophan metabolism; Carbon fixation by Calvin cycle; Folate biosynthesis; Biosynthesis of siderophore group nonribosomal peptides; Biosynthesis of enediyne antibiotics
